Organism: Postia placenta MAD-698-R-SB12. Proteins placed by automatic annotation (unreviewed entries).

Member: diacylglycerol O-acyltransferase (EC 2.3.1.20). Genes: POSPLADRAFT_1045179 (A0A1X6N607)
  an acyl-CoA + a 1,2-diacyl-sn-glycerol = a triacyl-sn-glycerol + CoA [RHEA:10868]
Member: diacylglycerol O-acyltransferase (EC 2.3.1.20); long-chain-alcohol O-fatty-acyltransferase (EC 2.3.1.75). Genes: POSPLADRAFT_1138064 (A0A1X6N5I2)
  an acyl-CoA + a 1,2-diacyl-sn-glycerol = a triacyl-sn-glycerol + CoA [RHEA:10868]
  a long chain fatty alcohol + a fatty acyl-CoA = a long-chain alcohol wax ester + CoA [RHEA:38443]

Pathway: triacylglycerol biosynthesis (glycerolipid metabolism) in Postia placenta MAD-698-R-SB12.
